Methionine biosynthesis II

Organism: Lolium perenne
Source: Plant Reactome R-LPR-1119400; GO: L-methionine biosynthetic process (GO:0071265)

Inferred computationally, by protein orthology, from the curated rice pathway; names of forms and residue numbers follow that pathway's proteins.

Parent pathway: Amino acid biosynthesis

Steps, following the curated links (steps without a link are placed after those that make their inputs):

1. cystathionine beta-lyase
Inputs: H2O + CYSTA
Outputs: L-homocysteine + NH3 + PYR
Compartment: plastid stroma
Enzyme or catalyst: aminotransferase (LOC_OS11G35040.1) [cytosol]
Where:
  CYSTA = cystathionine
  PYR = pyruvate
  aminotransferase (LOC_OS11G35040.1) = any of KYUSg_chr7.14601, KYUSg_chr7.32818, Homologues of aminotransferase / tyrosine transaminase, KYUSg_chr7.36441
  Homologues of aminotransferase / tyrosine transaminase = any of KYUSg_chr6.5084, LOC127305733
Next: step 2

2. S-methyl-L-methionine+L-homocysteine->L-methionine
Inputs: LHCYS + SMM
Outputs: L-Met
Compartment: cytosol
Enzyme or catalyst: homocysteine S-methyltransferase, S-adenosylmethionine-homocysteine S-methyltransferase activity (EC 2.1.1.10)
Where:
  LHCYS = L-homocysteine
  SMM = S-methyl-L-methionine zwitterion
  L-Met = L-methionine zwitterion
  homocysteine S-methyltransferase = any of LOC127296456, KYUSg_chr5.3184
Follows, from another pathway: Methionine S-methyltransferase (in S-methylmethionine cycle)
Leads on, in another pathway, to: Methionine S-methyltransferase (in S-methylmethionine cycle)

3. homoserine kinase
Inputs: homoserine + ATP
Outputs: O-phospho-L-homoserine + ADP
Compartment: plastid stroma
Enzyme or catalyst: Homologues of GHMP kinases ATP-binding protein (LOC_OS02G58510.1) [cytosol], homoserine kinase activity (EC 2.7.1.39)
Where:
  homoserine = L-homoserine
  Homologues of GHMP kinases ATP-binding protein (LOC_OS02G58510.1) = any of LOC127331850, LOC127302415
Follows, from another pathway: homoserine dehydrogenase (in Homoserine biosynthesis)
Leads on, in another pathway, to: threonine synthase (in Threonine biosynthesis from homoserine)

4. homocysteine S-methyltransferase
Inputs: LHCYS + AdoMet
Outputs: AdoHcy + L-Met
Compartment: cytosol
Enzyme or catalyst: homocysteine S-methyltransferase
Where:
  AdoMet = S-adenosyl-L-methionine zwitterion
  AdoHcy = S-adenosyl-L-homocysteine zwitterion

Participating genes (9): KYUSg_chr5.3184, KYUSg_chr6.5084, KYUSg_chr7.14601, KYUSg_chr7.32818, KYUSg_chr7.36441, LOC127296456, LOC127302415, LOC127305733, LOC127331850